Organism: Pyrenophora teres f. teres 0-1. Proteins placed by automatic annotation (unreviewed entries).

Sub-pathway: betaine aldehyde from choline (monooxygenase route)
Step 1 of 1: choline monooxygenase (EC 1.14.15.7). Genes: PTT_07670 (E3RI56)
  choline + 2 reduced [2Fe-2S]-[ferredoxin] + O2 + 2 H(+) = betaine aldehyde hydrate + 2 oxidized [2Fe-2S]-[ferredoxin] + H2O [RHEA:17769]

Pathway: betaine biosynthesis via choline pathway (amine and polyamine biosynthesis) in Pyrenophora teres f. teres 0-1.
